IMP biosynthesis via salvage pathway in Nocardioides albus

Class: Purine metabolism. Proteins placed by automatic annotation (unreviewed entries).

Sub-pathway: IMP from hypoxanthine
Step 1 of 1: hypoxanthine phosphoribosyltransferase (EC 2.4.2.8). Genes: FHS12_003384 (A0A7W5A6E1)
  IMP + diphosphate = hypoxanthine + 5-phospho-alpha-D-ribose 1-diphosphate [RHEA:17973]
  GMP + diphosphate = guanine + 5-phospho-alpha-D-ribose 1-diphosphate [RHEA:25424]
